GMP biosynthesis in Olleya aquimaris

Class: Purine metabolism. Proteins placed by automatic annotation (unreviewed entries).

Sub-pathway: GMP from XMP (L-Gln route)
Step 1 of 1: GMP synthase (glutamine-hydrolyzing) (EC 6.3.5.2). Genes: guaA (LY08_02277, A0A327RA51)
  XMP + L-glutamine + ATP + H2O = GMP + L-glutamate + AMP + diphosphate + 2 H(+) [RHEA:11680]
